Organism: Thermoflavimicrobium dichotomicum. Proteins placed by automatic annotation (unreviewed entries).

Sub-pathway: UDP from UMP (UMPK route)
Step 1 of 1: UMP kinase (EC 2.7.4.22). Genes: pyrH (SAMN05421852_10644, A0A1I3PNG2)
  UMP + ATP = UDP + ADP [RHEA:24400]

Sub-pathway: CTP from UDP
Step 2 of 2: CTP synthase (glutamine hydrolyzing) (EC 6.3.4.2). Genes: pyrG (SAMN05421852_101339, A0A1I3K645)
  UTP + L-glutamine + ATP + H2O = CTP + L-glutamate + ADP + phosphate + 2 H(+) [RHEA:26426]
  L-glutamine + H2O = L-glutamate + NH4(+) [RHEA:15889]
  UTP + NH4(+) + ATP = CTP + ADP + phosphate + 2 H(+) [RHEA:16597]

Pathway: CTP biosynthesis via de novo pathway (pyrimidine metabolism) in Thermoflavimicrobium dichotomicum.
